Type V secretion system in Indioceanicola profundi SCSIO 08040

Genome GCF_003568845.1 (Alphaproteobacteria); 3 of 4 orthologous groups present.

- TamB, Autotransporter translocation and assembly protein TamB (COG2911): DOL89_RS01025 (WP_162937255.1, 1482 aa)
- Hia, Type Vc autotransporter adhesin, Ata/Hia family (COG5295): DOL89_RS20525 (WP_119681195.1, 582 aa)
- EstA, Secreted esterase EstA, contains T5SS autotransporter beta-barrel domain (COG5571): DOL89_RS01535 (WP_119677565.1, 620 aa)
Not found in this genome: FhaC (COG2831)
